# alpha-Linolenic acid metabolism - Mycobacterium ulcerans
KEGG pathway mul00592
Organism: Mycobacterium ulcerans (Prokaryotes > Bacteria > Actinomycetota > Mycobacterium)
The steps and any description are KEGG's general ones. This genome's genes are matched to them by orthology.
Class: Metabolism > Lipid metabolism

## Reactions
  OPC8-CoA => trans-2-Enoyl-OPC8-CoA. OPC8-CoA + FAD <=> trans-2-Enoyl-OPC8-CoA + FADH2 (R07888, EC 1.3.3.6). Catalysed by acyl-CoA oxidase: MUL_1233.
  3-Oxo-OPC8-CoA => OPC6-CoA. OPC6-CoA + Acetyl-CoA <=> CoA + 3-Oxo-OPC8-CoA (R07891, EC 2.3.1.16). Catalysed by acetyl-CoA acyltransferase: ltp1 (MUL_2143), fadA6_4 (MUL_2563), fadA6_3 (MUL_0971), MUL_0357, ltp1_1 (MUL_4955).
  OPC6-CoA => trans-2-Enoyl-OPC6-CoA. OPC6-CoA + FAD <=> trans-2-Enoyl-OPC6-CoA + FADH2 (R07892, EC 1.3.3.6). Catalysed by acyl-CoA oxidase: MUL_1233.
  3-Oxo-OPC6-CoA => OPC4-CoA. OPC4-CoA + Acetyl-CoA <=> CoA + 3-Oxo-OPC6-CoA (R07895, EC 2.3.1.16). Catalysed by acetyl-CoA acyltransferase: ltp1, fadA6_4, fadA6_3, MUL_0357, ltp1_1.
  OPC4-CoA => trans-2-Enoyl-OPC4-CoA. OPC4-CoA + FAD <=> trans-2-Enoyl-OPC4-CoA + FADH2 (R07896, EC 1.3.3.6). Catalysed by acyl-CoA oxidase: MUL_1233.
  3-Oxo-OPC4-CoA => (+)-7-Isojasmonic acid CoA. (+)-7-Isojasmonic acid CoA + Acetyl-CoA <=> CoA + 3-Oxo-OPC4-CoA (R07899, EC 2.3.1.16). Catalysed by acetyl-CoA acyltransferase: ltp1, fadA6_4, fadA6_3, MUL_0357, ltp1_1.

## Compounds on the reference map, across all species
Phosphatidylcholine; (9S,13S,15Z)-12-Oxophyto-10,15-dienoate; (9Z,15Z)-(13S)-12,13-Epoxyoctadeca-9,11,15-trienoic acid; (9S,13S,15Z)-12-Oxo-10,11-dihydrophyto-15-enoate; 13(S)-HPOT; (9Z,12Z,15Z)-Octadecatrienoic acid; (-)-Jasmonic acid; 3-Hexenol; Methyl jasmonate; Stearidonic acid; Traumatic acid; Traumatin; 3-Hexenal; 12-Oxo-9(Z)-dodecenoic acid; 13(S)-HOT; (+)-7-Isojasmonic acid; (+)-7-Isomethyljasmonate; Etherolenic acid; Colnelenic acid; 9(S)-HPOT; 9-Oxononanoic acid; 3,6-Nonadienal; 9,10-EOT; 10-OPDA; 9(S)-HOT; OPC8-CoA; trans-2-Enoyl-OPC8-CoA; 3-Oxo-OPC8-CoA; OPC6-CoA; trans-2-Enoyl-OPC6-CoA; 3-Oxo-OPC6-CoA; OPC4-CoA; trans-2-Enoyl-OPC4-CoA; 3-Oxo-OPC4-CoA; (+)-7-Isojasmonic acid CoA; 2(R)-HPOT; 2(R)-HOT; Heptadecatrienal; Norlinolenic acid; Volicitin; 17-Hydroxylinolenic acid; (3Z)-Hex-3-en-1-yl acetate; 9-Hydroxy-12-oxo-10(E),15(Z)-octadecadienoic acid; 9-Hydroxy-12-oxo-15(Z)-octadecenoic acid
